A KEGG organism pathway
Organism: Drosophila miranda (Eukaryotes > Animals > Insects > Diptera)
Derived from the reference map by orthology, which does not show that the pathway is active here.

Genes
117187581: U1 spliceosomal RNA [K14276]
117187582: U1 spliceosomal RNA [K14276]
117187583: U1 spliceosomal RNA [K14276]
117187584: U1 spliceosomal RNA [K14276]
117187585: U1 spliceosomal RNA [K14276]
117187587: U1 spliceosomal RNA [K14276]
117187588: U1 spliceosomal RNA [K14276]
117187589: U1 spliceosomal RNA [K14276]
117189183: U2 spliceosomal RNA [K14277]
117189184: U2 spliceosomal RNA [K14277]
117189185: U2 spliceosomal RNA [K14277]
117189186: U2 spliceosomal RNA [K14277]
117189187: U2 spliceosomal RNA [K14277]
117189188: U2 spliceosomal RNA [K14277]
117189189: U2 spliceosomal RNA [K14277]
117189190: U2 spliceosomal RNA [K14277]
117189191: U4 spliceosomal RNA [K14278]
117189192: U4 spliceosomal RNA [K14278]
117189194: U4 spliceosomal RNA [K14278]
117186857: U5 spliceosomal RNA [K14279]
117187590: U5 spliceosomal RNA [K14279]
117189195: U5 spliceosomal RNA [K14279]
117189196: U5 spliceosomal RNA [K14279]
117189197: U5 spliceosomal RNA [K14279]
117189198: U5 spliceosomal RNA [K14279]
117189199: U5 spliceosomal RNA [K14279]
117187592: U6 spliceosomal RNA [K14280]
117187593: U6 spliceosomal RNA [K14280]
117187594: U6 spliceosomal RNA [K14280]
SF1 (108156508): splicing factor 1 isoform X1 [K13095]
U2af38 (108163798): splicing factor U2af 38 kDa subunit [K12836]
U2af50 (108156087): splicing factor U2AF 50 kDa subunit [K12837]
108159180: splicing factor U2AF 50 kDa subunit [K12837]
117190406: splicing factor U2AF 50 kDa subunit-like [K12837]
117191401: splicing factor U2AF 50 kDa subunit-like [K12837]
117191402: splicing factor U2AF 50 kDa subunit-like [K12837]
117191750: splicing factor U2AF 50 kDa subunit-like [K12837]
117191751: splicing factor U2AF 50 kDa subunit-like [K12837]
117191997: splicing factor U2AF 50 kDa subunit-like [K12837]
117192031: splicing factor U2AF 50 kDa subunit-like [K12837]
Prp5 (108162614): probable ATP-dependent RNA helicase DDX46 [K12811; EC 5.6.2.7]
Hel25E (108161830): ATP-dependent RNA helicase WM6 [K12812; EC 5.6.2.7]
108162483: probable ATP-dependent RNA helicase DDX23 [K12858; EC 5.6.2.7]
l(3)72Ab (108151988): putative U5 small nuclear ribonucleoprotein 200 kDa helicase [K12854; EC 5.6.2.6]
108154899: 116 kDa U5 small nuclear ribonucleoprotein component [K12852]
l(2)37Cb (108161924): pre-mRNA-splicing factor ATP-dependent RNA helicase DHX16 [K12813; EC 5.6.2.6]
108155137: G-patch domain and KOW motifs-containing protein [K13101]
Cwc25 (108161724): pre-mRNA-splicing factor CWC25 homolog [K28450]
108158820: splicing factor YJU2 [K28527]
l(1)G0007 (108157231): pre-mRNA-splicing factor ATP-dependent RNA helicase PRP16 isoform X1 [K12815; EC 5.6.2.6]
108156243: pre-mRNA-processing factor 17 [K12816]
Prp18 (108154042): pre-mRNA-splicing factor 18 [K12817]
108157271: pre-mRNA-splicing factor 18-like [K12817]
Slu7 (108156465): pre-mRNA-splicing factor Slu7 [K12819]
108159351: LOW QUALITY PROTEIN: ATP-dependent RNA helicase DHX8 [K12818; EC 5.6.2.6]
117185717: ATP-dependent RNA helicase DHX8-like [K12818; EC 5.6.2.6]
117190655: ATP-dependent RNA helicase DHX8-like [K12818; EC 5.6.2.6]
117190656: ATP-dependent RNA helicase DHX8-like [K12818; EC 5.6.2.6]
117191587: ATP-dependent RNA helicase DHX8-like [K12818; EC 5.6.2.6]
108160289: putative pre-mRNA-splicing factor ATP-dependent RNA helicase PRP1 isoform X1 [K12820; EC 5.6.2.6]
117190669: putative pre-mRNA-splicing factor ATP-dependent RNA helicase PRP1 isoform X1 [K12820; EC 5.6.2.6]
SmB (108163979): small nuclear ribonucleoprotein-associated protein B [K11086]
SmD1 (108151912): probable small nuclear ribonucleoprotein Sm D1 [K11087]
SmD2 (108157241): probable small nuclear ribonucleoprotein Sm D2 [K11096]
108159881: small nuclear ribonucleoprotein Sm D3 [K11088]
117187934: small nuclear ribonucleoprotein Sm D3 [K11088]
SmE (108162382): probable small nuclear ribonucleoprotein E [K11097]
SmF (108159105): small nuclear ribonucleoprotein F [K11098]
117189849: small nuclear ribonucleoprotein F [K11098]
SNRPG (108156129): probable small nuclear ribonucleoprotein G [K11099]
snRNP-U1-70K (108162154): U1 small nuclear ribonucleoprotein 70 kDa [K11093]
snRNP-U1-C (108156403): U1 small nuclear ribonucleoprotein C [K11095]
Prp40 (108161985): pre-mRNA-processing factor 40 homolog A [K12821]
108152371: RNA-binding protein 25 isoform X1 [K12822]
108152098: ATP-dependent RNA helicase p62-like [K12823; EC 5.6.2.7]
108152216: ATP-dependent RNA helicase dbp2 [K12823; EC 5.6.2.7]
Rm62 (108156126): ATP-dependent RNA helicase p62 isoform X1 [K12823; EC 5.6.2.7]
mahe (108164417): ATP-dependent RNA helicase dbp2 [K12823; EC 5.6.2.7]
108155338: transcription elongation regulator 1 isoform X1 [K12824]
caz (108164644): RNA-binding protein cabeza isoform X1 [K13098]
U2A (108160546): probable U2 small nuclear ribonucleoprotein A' [K11092]
117191434: probable U2 small nuclear ribonucleoprotein A' [K11092]
snf (108151097): U1 small nuclear ribonucleoprotein A [K11094]
Sf3a1 (108156433): splicing factor 3A subunit 1 isoform X2 [K12825]
Sf3a2 (108152580): splicing factor 3A subunit 2 [K12826]
noi (108155147): splicing factor 3A subunit 3 [K12827]
Sf3b1 (108162763): splicing factor 3B subunit 1 [K12828]
Sf3b2 (108161986): splicing factor 3B subunit 2 [K12829]
Sf3b3 (108151955): splicing factor 3B subunit 3 isoform X1 [K12830]
Spx (108164919): splicing factor 3B subunit 4 [K12831]
117187382: splicing factor 3B subunit 4-like [K12831]
117188941: splicing factor 3B subunit 4-like [K12831]
117189039: splicing factor 3B subunit 4-like [K12831]
117189043: splicing factor 3B subunit 4-like [K12831]
117189044: splicing factor 3B subunit 4-like [K12831]
Sf3b5 (108163508): splicing factor 3B subunit 5 [K12832]
Sf3b6 (108165498): splicing factor 3B subunit 6 [K12833]
Phf5a (108162851): PHD finger-like domain-containing protein 5A [K12834]
108152831: ATP-dependent RNA helicase DDX42 [K12835; EC 5.6.2.7]
hfp (108152806): poly(U)-binding-splicing factor half pint [K12838]
Spf30 (108155708): survival of motor neuron-related-splicing factor 30 [K12839]
Spf45 (108163043): splicing factor 45 [K12840]
scaf6 (108152038): calcium homeostasis endoplasmic reticulum protein isoform X1 [K12841]
108159328: U2 snRNP-associated SURP motif-containing protein [K12842]
108165502: U6 snRNA-associated Sm-like protein LSm2 [K12621]
108155646: U6 snRNA-associated Sm-like protein LSm3 [K12622]
117186911: U6 snRNA-associated Sm-like protein LSm3 [K12622]
117187093: U6 snRNA-associated Sm-like protein LSm3 [K12622]
108164039: sm-like protein LSM4 [K12623]
108151942: U6 snRNA-associated Sm-like protein LSm5 [K12624]
108159604: U6 snRNA-associated Sm-like protein LSm6 [K12625]
117190187: U6 snRNA-associated Sm-like protein LSm6 [K12625]
LSm7 (108162183): U6 snRNA-associated Sm-like protein LSm7 [K12626]
108151056: U6 snRNA-associated Sm-like protein LSm8 [K12627]
Prp3 (108152953): U4/U6 small nuclear ribonucleoprotein Prp3 [K12843]
U4-U6-60K (108152160): U4/U6 small nuclear ribonucleoprotein Prp4 [K12662]
108158762: peptidyl-prolyl cis-trans isomerase H [K09567; EC 5.2.1.8]
117189885: peptidyl-prolyl cis-trans isomerase H-like [K09567; EC 5.2.1.8]
Prp31 (108151410): U4/U6 small nuclear ribonucleoprotein Prp31 [K12844]
hoip (108163004): NHP2-like protein 1 homolog [K12845]
Prp6 (108152054): pre-mRNA-processing factor 6 [K12855]
108159332: pre-mRNA-processing-splicing factor 8 [K12856]
117191931: pre-mRNA-processing-splicing factor 8-like [K12856]
108162692: U5 small nuclear ribonucleoprotein 40 kDa protein [K12857]
Dim1 (108163520): thioredoxin-like protein 4A [K12859]
108160225: U4/U6.U5 small nuclear ribonucleoprotein 27 kDa protein [K12846]
117190272: U4/U6.U5 small nuclear ribonucleoprotein 27 kDa protein-like [K12846]
117190274: U4/U6.U5 small nuclear ribonucleoprotein 27 kDa protein-like isoform X1 [K12846]
Usp39 (108153278): U4/U6.U5 tri-snRNP-associated protein 2 isoform X1 [K12847]
108162921: U4/U6.U5 tri-snRNP-associated protein 1 [K11984]
108152918: zinc finger matrin-type protein 2 [K12848]
Prp38 (108159600): pre-mRNA-splicing factor 38 [K12849]
108155600: pre-mRNA-splicing factor 38B isoform X1 [K12850]
108159209: pre-mRNA-processing factor 19 [K10599; EC 2.3.2.27]
117193183: pre-mRNA-processing factor 19-like [K10599; EC 2.3.2.27]
Cdc5 (108151724): cell division cycle 5-like protein [K12860]
BCAS2 (108155095): pre-mRNA-splicing factor SPF27 [K12861]
Tango4 (108153584): pleiotropic regulator 1 [K12862]
c12.1 (108157214): protein CWC15 homolog [K12863]
108154599: beta-catenin-like protein 1 [K12864]
Hsc70-1 (108151516): heat shock 70 kDa protein cognate 1 [K03283]
108154002: major heat shock 70 kDa protein Ba [K03283]
108154243: major heat shock 70 kDa protein Ba-like [K03283]
108154911: heat shock protein 68 [K03283]
Hsc70-4 (108156384): heat shock 70 kDa protein cognate 4 [K03283]
108157123: heat shock 70 kDa protein cognate 4-like [K03283]
Hsp68 (117187087): heat shock protein 68 [K03283]
117187120: major heat shock 70 kDa protein Ba-like [K03283]
117187121: major heat shock 70 kDa protein Ba-like [K03283]
PQBP1 (108154082): uncharacterized protein LOC108154082 [K12865]
108164696: WW domain-binding protein 11 [K12866]
Bx42 (108157743): puff-specific protein Bx42 [K06063]
fand (108158143): pre-mRNA-splicing factor syf1 homolog [K12867]
117190128: pre-mRNA-splicing factor syf1 homolog [K12867]
117190136: pre-mRNA-splicing factor syf1 homolog [K12867]
117190181: pre-mRNA-splicing factor syf1 homolog [K12867]
117191224: pre-mRNA-splicing factor syf1 homolog [K12867]
117192766: pre-mRNA-splicing factor syf1 homolog [K12867]
108159483: pre-mRNA-splicing factor Syf2 [K12868]
117192345: pre-mRNA-splicing factor Syf2-like [K12868]
crn (108164630): protein crooked neck [K12869]
108156824: pre-mRNA-splicing factor ISY1 homolog [K12870]
Cypl (108153369): peptidyl-prolyl cis-trans isomerase-like 1 isoform X1 [K12733; EC 5.2.1.8]
108158392: peptidyl-prolyl cis-trans isomerase E [K09564; EC 5.2.1.8]
108155308: coiled-coil domain-containing protein 12 [K12871]
108155813: pre-mRNA-splicing factor RBM22 [K12872]
l(1)10Bb (108152494): LOW QUALITY PROTEIN: protein BUD31 homolog [K12873]
108156400: protein BUD31 homolog [K12873]
108155820: RNA helicase aquarius isoform X1 [K12874]
108156301: BUD13 homolog [K13106]
108163430: RNA-binding motif protein, X-linked 2 [K13107]
108156200: smad nuclear-interacting protein 1 [K13108]
Acn (108163460): apoptotic chromatin condensation inducer in the nucleus [K12875]
108155801: eukaryotic initiation factor 4A-III [K13025; EC 5.6.2.7]
btz (108155277): protein CASC3 [K14323]
108159088: RNA-binding protein 8A [K12876]
117192328: RNA-binding protein 8A [K12876]
108159596: protein mago nashi [K12877]
117193204: protein mago nashi [K12877]
Hpr1 (108156526): THO complex subunit 1 [K12878]
117187448: THO complex subunit 1-like [K12878]
tho2 (108162423): THO complex subunit 2 isoform X1 [K12879]
tex (108155804): THO complex subunit 3 [K12880]
Ref1 (108156591): THO complex subunit 4 [K12881]
thoc5 (117187714): THO complex subunit 5 isoform X1 [K13174]
117190320: THO complex subunit 5-like isoform X1 [K13174]
117190327: THO complex subunit 5-like isoform X1 [K13174]
117190328: THO complex subunit 5-like isoform X1 [K13174]
117190329: THO complex subunit 5-like [K13174]
117190330: THO complex subunit 5-like [K13174]
117190331: THO complex subunit 5-like [K13174]
117190332: THO complex subunit 5-like [K13174]
117190333: THO complex subunit 5-like [K13174]
117190334: THO complex subunit 5-like isoform X1 [K13174]
117190335: THO complex subunit 5-like [K13174]
117190336: THO complex subunit 5-like [K13174]
117191089: THO complex subunit 5-like isoform X1 [K13174]
117191632: THO complex subunit 5-like [K13174]
117191634: THO complex subunit 5-like [K13174]
thoc6 (108151121): THO complex subunit 6 [K13175]
thoc7 (108165591): THO complex protein 7 [K13176]
Cbp80 (108162169): nuclear cap-binding protein subunit 1 [K12882]
Cbp20 (108155799): nuclear cap-binding protein subunit 2 [K12883]
Hrb98DE (108155106): heterogeneous nuclear ribonucleoprotein A1 isoform X1 [K12741]
Hrb87F (108155130): heterogeneous nuclear ribonucleoprotein 87F isoform X1 [K12741]
108159459: glycine-rich protein DOT1 isoform X4 [K12886]
HnRNP-K (117185767): heterogeneous nuclear ribonucleoprotein K isoform X1 [K12886]
SF2 (108156025): serine/arginine-rich splicing factor 1B [K12890]
SC35 (108163183): serine/arginine-rich splicing factor 2 [K12891]
B52 (108155132): serine-arginine protein 55 isoform X1 [K12893]
Rbp1-like (108158469): RNA-binding protein 1 isoform X1 [K12896]
Rsf1 (108161335): RNA-binding protein Rsf1 [K12896]
x16 (108162023): probable splicing factor, arginine/serine-rich 6 isoform X1 [K12896]
108157980: transformer-2 sex-determining protein isoform X1 [K12897]
117188201: transformer-2 sex-determining protein-like [K12897]
117188282: transformer-2 sex-determining protein-like isoform X1 [K12897]
117188312: transformer-2 sex-determining protein-like [K12897]

Name of this pathway: Spliceosome - Drosophila miranda
KEGG pathway dmn03040
Class: Genetic Information Processing > Transcription
